# Novobiocin biosynthesis - Nostoc sphaeroides
KEGG pathway nsh00401
Organism: Nostoc sphaeroides (Prokaryotes > Bacteria > Cyanobacteriota > Nostoc)
Projected from a reference pathway through KEGG orthologs, so not all of it need apply to this organism.
Class: Metabolism > Biosynthesis of other secondary metabolites

Reactions:
  L-Tyrosine <=> 3-(4-Hydroxyphenyl)pyruvate. L-Tyrosine + 2-Oxoglutarate <=> 3-(4-Hydroxyphenyl)pyruvate + L-Glutamate (R00734, EC 2.6.1.1, 2.6.1.9). Catalysed by aspartate aminotransferase: GXM_01824; histidinol-phosphate aminotransferase: GXM_02509, GXM_03472.
  Prephenate => 3-(4-Hydroxyphenyl)pyruvate. Prephenate + NAD+ <=> 3-(4-Hydroxyphenyl)pyruvate + CO2 + NADH + H+ (R01728, EC 1.3.1.12). Catalysed by chorismate mutase / prephenate dehydrogenase: GXM_02317.
